KDO(2)-lipid A biosynthesis in Halomonas nitroreducens

Class: Glycolipid biosynthesis. Proteins placed by automatic annotation (unreviewed entries).

Sub-pathway: KDO(2)-lipid A from CMP-3-deoxy-D-manno-octulosonate and lipid IV(A)
Step 3 of 4: Kdo2-lipid IVA acyltransferase (EC 2.3.1.241). Genes: lpxL (EKG36_01500, A0A431V903)
  an alpha-Kdo-(2->4)-alpha-Kdo-(2->6)-lipid IVA + a fatty acyl-[ACP] = an alpha-Kdo-(2->4)-alpha-Kdo-(2->6)-(acyl)-lipid IVA + holo-[ACP] [RHEA:69396]

Not placed at a step:
Other members. Genes: acpP (EKG36_04540, A0A431V7P2)
